Organism: Glycine max
Source: MapMan bin assignment (PLAZA 5.0)

Genes assigned to this bin (9):
- LOC100306496 (uncharacterized LOC100306496)
- LOC100781000 (cyclin-dependent kinase inhibitor 4)
- LOC100782146 (cyclin-dependent kinase inhibitor 4)
- LOC100782379 (cyclin-dependent kinase inhibitor 4)
- LOC100817219 (cyclin-dependent kinase inhibitor 7)
- LOC547743 (cyclin-dependent kinase inhibitor 1-1)
- LOC547744 (cyclin-dependent kinase inhibitor 7)
- LOC547962 (cyclin-dependent kinase inhibitor 7)
- LOC548057 (cyclin-dependent kinase inhibitor 1-2)

MapMan bin: Cell cycle organisation > cell cycle control > cyclin-dependent regulation > cyclin-dependent protein kinase inhibitor activities > inhibitor (KRP/ICK)
Identifier: 13.1.1.3.1
Parent bin: Cell cycle organisation > cell cycle control > cyclin-dependent regulation > cyclin-dependent protein kinase inhibitor activities
